# Carbohydrate metabolism > sucrose metabolism > degradation > sucrose synthase

Organism: Trochodendron aralioides
Source: MapMan bin assignment (PLAZA 5.0)

Genes assigned to this bin (6):
- TAR365G1052
- TAR371G1217
- TAR374G0293
- TAR374G0508
- TAR629G0198
- TAR636G1489

Identifier: 3.1.4.2
Parent bin: Carbohydrate metabolism > sucrose metabolism > degradation
